AGORA2 Parabacteroides distasonis ERR1022330: CoA synthesis
Organism: Parabacteroides distasonis ERR1022330
10 reactions and 9 genes.
Reactions are grouped by the subsystem they have in other AGORA2 strains.

1. acyl-carrier protein synthase, EC 2.7.8.7
   apoprotein + Coenzyme A -> acyl carrier protein + proton + adenosine 3,5-bismonophosphate(4-)  (cytoplasm)

2. 3-methyl-2-oxobutanoate hydroxymethyltransferase, EC 2.1.2.11
   3-methyl-2-oxobutanoate + Water + 5,10-Methylenetetrahydrofolate -> 2-Dehydropantoate + 5,6,7,8-Tetrahydrofolate  (cytoplasm)
   Genes: ERR1022330.contigs.RAST.CDS.2610

3. 2 dehydropantoate 2 reductase, EC 1.1.1.169
   2-Dehydropantoate + proton + Nicotinamide adenine dinucleotide phosphate - reduced <-> Nicotinamide adenine dinucleotide phosphate + (R)-Pantoate  (cytoplasm)
   Genes: ERR1022330.contigs.RAST.CDS.3221 or ERR1022330.contigs.RAST.CDS.2710

4. pantothenate synthase, EC 6.3.2.1
   beta-alanine + ATP + (R)-Pantoate -> AMP + proton + (R)-Pantothenate + Diphosphate  (cytoplasm)
   Genes: ERR1022330.contigs.RAST.CDS.1597

5. Pantothenate Kinase, EC 2.7.1.33
   ATP + (R)-Pantothenate -> D-4-Phosphopantothenate + ADP + proton  (cytoplasm)
   Genes: ERR1022330.contigs.RAST.CDS.1631 or ERR1022330.contigs.RAST.CDS.3027

6. Phosphopantothenate-Cysteine Ligase, EC 6.3.2.-, 6.3.2.5
   D-4-Phosphopantothenate + ATP + L-cysteine -> N-((R)-4-Phosphopantothenoyl)-L-cysteine + AMP + proton + Diphosphate  (cytoplasm)
   Genes: ERR1022330.contigs.RAST.CDS.2388

7. Phosphopantothenoylcysteine Decarboxylase, EC 4.1.1.36
   N-((R)-4-Phosphopantothenoyl)-L-cysteine + proton -> Carbon dioxide + Pantetheine 4-phosphate  (cytoplasm)
   Genes: ERR1022330.contigs.RAST.CDS.2388 and ERR1022330.contigs.RAST.CDS.2388

8. Phosphopantetheine Adenylyltransferase (Ec 2.7.7.3)
   ATP + proton + Pantetheine 4-phosphate -> Dephospho-CoA + Diphosphate  (cytoplasm)
   Genes: ERR1022330.contigs.RAST.CDS.492

9. Dephospho Coenzyme A Kinase, EC 2.7.1.24
   ATP + Dephospho-CoA -> ADP + Coenzyme A + proton  (cytoplasm)
   Genes: ERR1022330.contigs.RAST.CDS.1433

10. (R)-4-Phosphopantothenate:L-Cysteine Ligase Ec:6.3.2.5
   D-4-Phosphopantothenate + CTP + L-cysteine -> N-((R)-4-Phosphopantothenoyl)-L-cysteine + CMP + proton + Diphosphate  (cytoplasm)
   Genes: ERR1022330.contigs.RAST.CDS.2388